Organism: Miscanthus sinensis
Source: MapMan bin assignment (PLAZA 5.0)

Component DRE2 (2):
Misin11G248000, Misin12G272600

Component TAH18 (2):
Misin06G257100, Misin05G245400

MapMan bin: Coenzyme metabolism > iron-sulfur cluster assembly machinery > cytosolic CIA system > assembly phase > electron donor complex
Identifier: 7.11.3.1.1
Parent bin: Coenzyme metabolism > iron-sulfur cluster assembly machinery > cytosolic CIA system > assembly phase
Child terms with annotated genes: Coenzyme metabolism > iron-sulfur cluster assembly machinery > cytosolic CIA system > assembly phase > electron donor complex > component DRE2 (2); Coenzyme metabolism > iron-sulfur cluster assembly machinery > cytosolic CIA system > assembly phase > electron donor complex > component TAH18 (2)
